Xylene degradation - Pseudoalteromonas translucida KMM 520
KEGG pathway ptn00622
Organism: Pseudoalteromonas translucida KMM 520 (Prokaryotes > Bacteria > other Gammaproteobacteria > Pseudoalteromonas)
Projected from a reference pathway through KEGG orthologs, so not all of it need apply to this organism.
Class: Metabolism > Xenobiotics biodegradation and metabolism

Reactions
- 2-Hydroxy-2,4-pentadienoate => 4-Hydroxy-2-oxopentanoate. 2-Hydroxy-2,4-pentadienoate + H2O <=> 4-Hydroxy-2-oxopentanoate (R02601, EC 4.2.1.80). Catalysed by 2-keto-4-pentenoate hydratase: PTRA_a0480; 2-oxopent-4-enoate/cis-2-oxohex-4-enoate hydratase: bphH (PTRA_a2594).
- 4-Hydroxy-2-oxopentanoate => Pyruvate + Acetaldehyde. Acetaldehyde + Pyruvate <=> 4-Hydroxy-2-oxopentanoate (R00750, EC 4.1.3.39). Catalysed by 4-hydroxy 2-oxovalerate aldolase: mhpE (PTRA_a0482); 4-hydroxy-2-oxovalerate/4-hydroxy-2-oxohexanoate aldolase: bphI (PTRA_a2596).
- Acetaldehyde <=> Acetyl-CoA. Acetaldehyde + CoA + NAD+ <=> Acetyl-CoA + NADH + H+ (R00228, EC 1.2.1.10). Catalysed by acetaldehyde dehydrogenase: PTRA_a0481; acetaldehyde/propanal dehydrogenase: bphJ (PTRA_a2595).
- 4-Methylcatechol => 2-Hydroxy-5-methyl-cis,cis-muconic semialdehyde. 4-Methylcatechol + Oxygen <=> 2-Hydroxy-5-methyl-cis,cis-muconic semialdehyde (R05295, EC 1.13.11.2). Catalysed by catechol 2,3-dioxygenase: PTRA_a1348.
- 2-Hydroxy-cis-hex-2,4-dienoate => 4-Hydroxy-2-oxohexanoic acid. 2-Hydroxy-cis-hex-2,4-dienoate + H2O <=> 4-Hydroxy-2-oxohexanoic acid (R05864, EC 4.2.1.132). Catalysed by 2-oxopent-4-enoate/cis-2-oxohex-4-enoate hydratase: bphH.
- 4-Hydroxy-2-oxohexanoic acid => Pyruvate + Propanal. Propanal + Pyruvate <=> 4-Hydroxy-2-oxohexanoic acid (R05298, EC 4.1.3.43). Catalysed by 4-hydroxy-2-oxovalerate/4-hydroxy-2-oxohexanoate aldolase: bphI.
- Propanal <=> Propanoyl-CoA. Propanal + NAD+ + CoA <=> Propanoyl-CoA + NADH + H+ (R09097, EC 1.2.1.87). Catalysed by acetaldehyde/propanal dehydrogenase: bphJ.
- 2,3-Dihydroxytoluene => 2-Hydroxy-6-keto-2,4-heptadienoate. 2,3-Dihydroxytoluene + Oxygen <=> 2-Hydroxy-6-keto-2,4-heptadienoate (R04089, EC 1.13.11.2). Catalysed by catechol 2,3-dioxygenase: PTRA_a1348.
